Organism: Amphritea atlantica JCM 14776, genome GCF_024347255.1 (Gammaproteobacteria); 9 of 9 orthologous groups of one pathway present.

- LpxA, Acyl-[acyl carrier protein]--UDP-N-acetylglucosamine O-acyltransferase (COG1043; EC 2.3.1.129): OCU43_RS02675 (WP_091360604.1, 256 aa)
- LpxC, UDP-3-O-acyl-N-acetylglucosamine deacetylase (COG0774; EC 3.5.1.108): OCU43_RS05275 (WP_091362094.1, 304 aa)
- LpxD, UDP-3-O-[3-hydroxymyristoyl] glucosamine N-acyltransferase (COG1044; EC 2.3.1.191): OCU43_RS02665 (WP_091360606.1, 347 aa)
- LpxB, Lipid A disaccharide synthetase (COG0763; EC 2.4.1.182): OCU43_RS02680 (WP_091360602.1, 390 aa)
- LpxK, Tetraacyldisaccharide-1-P 4'-kinase (Lipid A 4'-kinase) (COG1663; EC 2.7.1.130): OCU43_RS10170 (WP_091358359.1, 331 aa)
- KdsA, 3-deoxy-D-manno-octulosonic acid (KDO) 8-phosphate synthase (COG2877; EC 2.5.1.55): OCU43_RS05580 (WP_091360800.1, 281 aa)
- KdsB, CMP-2-keto-3-deoxyoctulosonic acid synthetase (COG1212; EC 2.7.7.38): OCU43_RS10180 (WP_091358365.1, 254 aa)
- KdtA, 3-deoxy-D-manno-octulosonic-acid transferase (COG1519; EC 2.4.99.12;EC 2.4.99.13): OCU43_RS21350 (WP_245756612.1, 434 aa)
- LpxP, Palmitoleoyl-ACP: Kdo2-lipid-IV acyltransferase (COG1560; EC 2.3.1.242): OCU43_RS00170 (WP_091354282.1, 294 aa), OCU43_RS02905 (WP_091360517.1, 301 aa), OCU43_RS21380 (WP_217647458.1, 309 aa)

Pathway or system: Lipid A biosynthesis.
